EMBL GEMs Riemerella columbina DSM 16469: Lysine metabolism
Organism: Riemerella columbina DSM 16469
16 reactions and 8 genes.
The model file names no subsystems; reactions are grouped by the subsystem or pathway that their identifiers have in BiGG, VMH, KEGG or MetaCyc, so a group may be only a fragment of its pathway.

1. Lysine oxygenase (LYSMO), EC 1.13.12.2
   L-Lysine + O2 => CO2 + H+ + H2O + 5-Aminopentanamide  (cytosol)

2. APENTAMAH, EC 3.5.1.30
   H2O + 5-Aminopentanamide => 5-Aminopentanoate + Ammonia  (cytosol)
   Genes: WP_018674508.1

3. 5-aminopentanoate:2-oxoglutarate aminotransferase (APTNAT), EC 2.6.1.48
   2-Oxoglutarate + 5-Aminopentanoate <=> L-Glutamate + 5-Oxopentanoate  (cytosol)

4. 2 aminoadipate transaminase (AATA), EC 2.6.1.39
   L-Glutamate + 2 Oxoadipate <=> 2-Oxoglutarate + L 2 Aminoadipate  (cytosol)

5. D Lysine2 oxoglutarate aminotransferase (DLYSOXGAT)
   2-Oxoglutarate + D-Lysine <=> D-Glutamate + 6-Amino-2-oxohexanoate  (cytosol)

6. PPD2CSPp spontaneous cyclization reaction (AOXHEXCYCL)
   6-Amino-2-oxohexanoate <=> H2O + Delta1-Piperideine-2-carboxylate  (cytosol)

7. L PipecolateNADP 2 oxidoreductase (1PPDCRc), EC 1.5.1.21
   H+ + NADPH + Delta1-Piperideine-2-carboxylate => NADP+ + L-Pipecolate  (cytosol)

8. L Pipecolateoxygen 1 6 oxidoreductase (LPCOXc), EC 1.5.3.7
   O2 + L-Pipecolate => H+ + Hydrogen peroxide + 2,3,4,5-Tetrahydropyridine-2-carboxylate  (cytosol)

9. AAPSAS (AADSACYCL), EC 1.2.1.31, 1.4.1.18
   H+ + H2O + 2,3,4,5-Tetrahydropyridine-2-carboxylate <=> L 2 Aminoadipate 6 semialdehyde  (cytosol)

10. L-aminoadipate-semialdehyde dehydrogenase (NADH) (AASAD3), EC 1.2.1.31
   H2O + NAD+ + L 2 Aminoadipate 6 semialdehyde => 2 H+ + NADH + L 2 Aminoadipate  (cytosol)
   Genes: WP_018676006.1

11. Glutarate-semialdehyde:NAD+ oxidoreductase (OXPTNDH), EC 1.2.1.20
   H2O + NAD+ + 5-Oxopentanoate => 2 H+ + NADH + Glutarate  (cytosol)
   Genes: WP_018675859.1 or WP_018676618.1

12. Glutaryl-CoA synthetase (GLCOAS), EC 6.2.1.6
   ATP + CoA + Glutarate => ADP + Phosphate + Glutaryl-CoA  (cytosol)
   Genes: WP_018675886.1

13. Glutaryl-CoA dehydrogenase (citosol) (GLUTCOADHc), EC 1.3.99.7
   FAD + H+ + Glutaryl-CoA => Crotonoyl-CoA + CO2 + FADH2  (cytosol)
   Genes: WP_018674565.1

14. Lysine racemase (LYSRC), EC 5.1.1.9
   L-Lysine <=> D-Lysine  (cytosol)

15. 2 Oxoadipatelipoamde 2 oxidoreductase decarboxylating and acceptor succinylating (OXOADLR), EC 1.2.4.2
   H+ + 2 Oxoadipate + Lipoamide => CO2 + S-Glutaryldihydrolipoamide  (cytosol)
   Genes: WP_026315632.1

16. Glutaryl CoAdihydrolipoamide S succinyltransferase (GLCOASYNT), EC 2.3.1.61
   CoA + S-Glutaryldihydrolipoamide => Dihydrolipoamide + Glutaryl-CoA  (cytosol)
   Genes: WP_018676360.1

Genes: WP_018676006.1, WP_018674508.1, WP_018675886.1, WP_018676360.1, WP_018674565.1, WP_026315632.1, WP_018675859.1, WP_018676618.1